Glycolysis/gluconeogenesis in Psychrobacter glaciei
Subsystem of Psychrobacter_glaciei_A27_bc71_testmultiplegenomes (TheMEMOLab/SalmonMicrobialGenomeAtlas_SMGA), a genome-scale metabolic model of Psychrobacter glaciei. It holds 21 reactions and 35 genes.

reaction | equation | compartment | EC | gene rule | PMID
alcohol dehydrogenase (ethanol) | Ethanol + Nicotinamide adenine dinucleotide <-> Acetaldehyde + proton + Nicotinamide adenine dinucleotide - reduced | cytosol | 1.1.1.1, 1.1.1.71 | Psychrobacter_glaciei_A27_bc71__testmultiplegenomes.RAST.CDS.49 or Psychrobacter_glaciei_A27_bc71__testmultiplegenomes.RAST.CDS.1881 or Psychrobacter_glaciei_A27_bc71__testmultiplegenomes.RAST.CDS.3015 or Psychrobacter_glaciei_A27_bc71__testmultiplegenomes.RAST.CDS.3016 | -
Aldehyde Dehydrogenase (Acetaldehyde, NAD) | Acetaldehyde + Water + Nicotinamide adenine dinucleotide -> Acetate + 2 proton + Nicotinamide adenine dinucleotide - reduced | cytosol | 1.2.1.3, 1.2.1.5 | Psychrobacter_glaciei_A27_bc71__testmultiplegenomes.RAST.CDS.1577 or Psychrobacter_glaciei_A27_bc71__testmultiplegenomes.RAST.CDS.1397 or Psychrobacter_glaciei_A27_bc71__testmultiplegenomes.RAST.CDS.1977 or Psychrobacter_glaciei_A27_bc71__testmultiplegenomes.RAST.CDS.1434 or Psychrobacter_glaciei_A27_bc71__testmultiplegenomes.RAST.CDS.1433 or Psychrobacter_glaciei_A27_bc71__testmultiplegenomes.RAST.CDS.2423 | -
Acetyl Coenzyme A Synthetase | Acetate + ATP + Coenzyme A -> Acetyl-CoA + AMP + Diphosphate | cytosol | 6.2.1.1 | Psychrobacter_glaciei_A27_bc71__testmultiplegenomes.RAST.CDS.2104 or (Psychrobacter_glaciei_A27_bc71__testmultiplegenomes.RAST.CDS.445 or Psychrobacter_glaciei_A27_bc71__testmultiplegenomes.RAST.CDS.446) | -
pyruvate dehydrogenase (dihydrolipoamide) reversible | S-Acetyldihydrolipoamide + Coenzyme A <-> Acetyl-CoA + dihydrolipoamide | cytosol | 2.3.1.12, 2.3.1.168 | Psychrobacter_glaciei_A27_bc71__testmultiplegenomes.RAST.CDS.2023 | -
pyruvate dehydrogenase (dihydrolipoamide dehydrogenase) | dihydrolipoamide + Nicotinamide adenine dinucleotide -> proton + lipoamide + Nicotinamide adenine dinucleotide - reduced | cytosol | - | Psychrobacter_glaciei_A27_bc71__testmultiplegenomes.RAST.CDS.309 or (Psychrobacter_glaciei_A27_bc71__testmultiplegenomes.RAST.CDS.1250 or Psychrobacter_glaciei_A27_bc71__testmultiplegenomes.RAST.CDS.1251) | -
Aldehyde Dehydrogenase (Acetaldehyde, NADP) | Acetaldehyde + Water + Nicotinamide adenine dinucleotide phosphate -> Acetate + 2 proton + Nicotinamide adenine dinucleotide phosphate - reduced | cytosol | 1.2.1.-, 1.2.1.4, 1.2.1.5 | Psychrobacter_glaciei_A27_bc71__testmultiplegenomes.RAST.CDS.1650 or Psychrobacter_glaciei_A27_bc71__testmultiplegenomes.RAST.CDS.2159 or Psychrobacter_glaciei_A27_bc71__testmultiplegenomes.RAST.CDS.1651 | -
Thiamin diphosphate carboxylase | Acetaldehyde + Thiamine diphosphate <-> Hydroxy ethyl Thiamin diphosphate | cytosol | - | Psychrobacter_glaciei_A27_bc71__testmultiplegenomes.RAST.CDS.1384 | -
aldehyde dehydrogenase D glyceraldehyde NAD | D-Glyceraldehyde + Water + Nicotinamide adenine dinucleotide -> D-glycerate + 2 proton + Nicotinamide adenine dinucleotide - reduced | cytosol | - | Psychrobacter_glaciei_A27_bc71__testmultiplegenomes.RAST.CDS.1577 or Psychrobacter_glaciei_A27_bc71__testmultiplegenomes.RAST.CDS.1977 or Psychrobacter_glaciei_A27_bc71__testmultiplegenomes.RAST.CDS.1397 or Psychrobacter_glaciei_A27_bc71__testmultiplegenomes.RAST.CDS.1434 or Psychrobacter_glaciei_A27_bc71__testmultiplegenomes.RAST.CDS.1433 or Psychrobacter_glaciei_A27_bc71__testmultiplegenomes.RAST.CDS.2423 | -
Enolase | D-Glycerate 2-phosphate <-> Water + Phosphoenolpyruvate | cytosol | 4.2.1.11 | Psychrobacter_glaciei_A27_bc71__testmultiplegenomes.RAST.CDS.2459 | -
Fructose-Bisphosphate Aldolase | D-Fructose 1,6-bisphosphate <-> Dihydroxyacetone phosphate + Glyceraldehyde 3-phosphate | cytosol | 4.1.2.13 | Psychrobacter_glaciei_A27_bc71__testmultiplegenomes.RAST.CDS.1127 or Psychrobacter_glaciei_A27_bc71__testmultiplegenomes.RAST.CDS.280 | -
Triose-Phosphate Isomerase | Dihydroxyacetone phosphate <-> Glyceraldehyde 3-phosphate | cytosol | 5.3.1.1 | Psychrobacter_glaciei_A27_bc71__testmultiplegenomes.RAST.CDS.251 | -
Glyceraldehyde-3-Phosphate Dehydrogenase | Glyceraldehyde 3-phosphate + Nicotinamide adenine dinucleotide + hydrogenphosphate <-> 3-Phospho-D-glyceroyl phosphate + proton + Nicotinamide adenine dinucleotide - reduced | cytosol | 1.2.1.12, 1.2.1.59 | Psychrobacter_glaciei_A27_bc71__testmultiplegenomes.RAST.CDS.2421 | -
D-Glyceraldehyde-3-phosphate:NADP+ oxidoreductase(phosphorylating) | Glyceraldehyde 3-phosphate + Nicotinamide adenine dinucleotide phosphate + hydrogenphosphate <-> 3-Phospho-D-glyceroyl phosphate + proton + Nicotinamide adenine dinucleotide phosphate - reduced | cytosol | - | Psychrobacter_glaciei_A27_bc71__testmultiplegenomes.RAST.CDS.2350 | -
Phosphoglycerate Kinase | 3-Phospho-D-glycerate + ATP <-> 3-Phospho-D-glyceroyl phosphate + ADP | cytosol | 2.7.2.3 | Psychrobacter_glaciei_A27_bc71__testmultiplegenomes.RAST.CDS.1125 | -
Fructose-Bisphosphatase | D-Fructose 1,6-bisphosphate + Water -> D-Fructose 6-phosphate + hydrogenphosphate | cytosol | 3.1.3.11 | Psychrobacter_glaciei_A27_bc71__testmultiplegenomes.RAST.CDS.904 or Psychrobacter_glaciei_A27_bc71__testmultiplegenomes.RAST.CDS.905 | -
beta-D-Glucose 6-phosphate ketol-isomerase | beta-D-glucose 6-phosphate <-> D-Fructose 6-phosphate | cytosol | 5.3.1.9 | Psychrobacter_glaciei_A27_bc71__testmultiplegenomes.RAST.CDS.325 | -
Glucose-6-Phosphate Isomerase | D-Glucose 6-phosphate <-> D-Fructose 6-phosphate | cytosol | 5.3.1.9 | Psychrobacter_glaciei_A27_bc71__testmultiplegenomes.RAST.CDS.325 | -
Phosphoglycerate Mutase | D-Glycerate 2-phosphate <-> 3-Phospho-D-glycerate | cytosol | 5.4.2.1, 5.4.2.11, 5.4.2.12 | Psychrobacter_glaciei_A27_bc71__testmultiplegenomes.RAST.CDS.1115 or Psychrobacter_glaciei_A27_bc71__testmultiplegenomes.RAST.CDS.1114 | -
Phosphoglucomutase | D-Glucose 1-phosphate <-> D-Glucose 6-phosphate | cytosol | 5.4.2.2, 5.4.2.5, 5.4.2.8 | - | -
Pyruvate,phosphate dikinase. | ATP + hydrogenphosphate + Pyruvate -> AMP + proton + Phosphoenolpyruvate + Diphosphate | cytosol | 2.7.9.1 | Psychrobacter_glaciei_A27_bc71__testmultiplegenomes.RAST.CDS.195 | -
phosphoenolpyruvate synthase | ATP + Water + Pyruvate -> AMP + 2 proton + Phosphoenolpyruvate + hydrogenphosphate | cytosol | 2.7.9.2 | Psychrobacter_glaciei_A27_bc71__testmultiplegenomes.RAST.CDS.2089 | -